Receptor: FRK1
Organism: Arabidopsis thaliana

Ligands in cell-cell communication lists:
AT1G26420: listed by PlantPhoneDB; from STRING
PR1: listed by PlantPhoneDB; from STRING